16S rRNA modification in Halothiobacillus neapolitanus c2

Genome GCF_000024765.1 (Gammaproteobacteria); 12 of 16 orthologous groups present.

- RsmA, 16S rRNA A1518 and A1519 N6-dimethyltransferase RsmA/KsgA/DIM1 (COG0030; EC 2.1.1.182): HNEAP_RS06410 (WP_208107184.1, 278 aa)
- RsmB, 16S rRNA C967 or C1407 C5-methylase, RsmB/RsmF family (COG0144; EC 2.1.1.176): HNEAP_RS10365 (WP_166635998.1, 494 aa), HNEAP_RS10860 (WP_012825026.1, 430 aa)
- RsmC, 16S rRNA G1207 or 23S rRNA G1835 methylase RsmC/RlmG (COG2813; EC 2.1.1.172;EC 2.1.1.174): HNEAP_RS02795 (WP_012823443.1, 196 aa)
- RsmD, 16S rRNA G966 N2-methylase RsmD (COG0742; EC 2.1.1.171): HNEAP_RS07730 (WP_012824407.1, 212 aa)
- RsmE, 16S rRNA U1498 N3-methylase RsmE (COG1385; EC 2.1.1.193): HNEAP_RS02090 (WP_012823313.1, 244 aa)
- RsmG, 16S rRNA G527 N7-methylase RsmG (COG0357; EC 2.1.1.170): HNEAP_RS11640 (WP_081441168.1, 226 aa)
- RmsH, 16S rRNA C1402 N4-methylase RsmH (COG0275; EC 2.1.1.199): HNEAP_RS02200 (WP_012823335.1, 317 aa)
- RsmI, 16S rRNA C1402 (ribose-2'-O) methylase RsmI (COG0313; EC 2.1.1.198): HNEAP_RS03425 (WP_081441178.1, 322 aa)
- RimM, 16S rRNA maturation factor RimM (COG0806): HNEAP_RS09980 (WP_012824859.1, 178 aa)
- RsuA, 16S rRNA U516 or 23S rRNA U2605 pseudouridylate synthase RsuA (COG1187; EC 5.4.99.19): HNEAP_RS10240 (WP_012824908.1, 180 aa), HNEAP_RS12540 (WP_012824225.1, 369 aa)
- YbeY, 16S rRNA maturation RNase YbeY (COG0319): HNEAP_RS05950 (WP_012824054.1, 161 aa)
- RlmE, 16S rRNA U1369 methylase RlmE/FtsJ (COG0293): HNEAP_RS09810 (WP_012824825.1, 209 aa)
Not found in this genome: IMP4 (COG2136), Nop10 (COG2260), Tsr3 (COG2042), GAR1 (COG3277)
